A KEGG organism pathway
Organism: Buttiauxella selenatireducens (Prokaryotes > Bacteria > Enterobacteria > Buttiauxella)
The steps and any description are KEGG's general ones. This genome's genes are matched to them by orthology.
Only part of this genome's gene assignments is listed here.

## Reaction sequence 1 (genes listed for only part of it)
1. Catechol => cis,cis-Muconate. Catechol + Oxygen <=> cis,cis-Muconate (R00817, EC 1.13.11.1). Catalysed by catechol 1,2-dioxygenase: catA (RHD99_06455).
2. cis,cis-Muconate <=> (S)-5-Oxo-2,5-dihydrofuran-2-acetate. Reaction R06989.
3. (S)-5-Oxo-2,5-dihydrofuran-2-acetate <=> 2-Oxo-2,3-dihydrofuran-5-acetate (R06990, EC 5.3.3.4). Catalysed by muconolactone D-isomerase: catC (RHD99_11455).
4. 2-Oxo-2,3-dihydrofuran-5-acetate => 3-Oxoadipate. 2-Oxo-2,3-dihydrofuran-5-acetate + H2O <=> 3-Oxoadipate (R02991, EC 3.1.1.24). Catalysed by 3-oxoadipate enol-lactonase: pcaD (RHD99_12635).

## Further reactions
Cyclohexane-1-carboxylate => trans-4-Hydroxycyclohexanecarboxylate. Cyclohexane-1-carboxylate + 2 Reduced ferredoxin + Oxygen + 2 H+ <=> trans-4-Hydroxycyclohexanecarboxylate + 2 Oxidized ferredoxin + H2O (R13327, EC 1.14.15.40). Catalysed by ferredoxin, 2Fe-2S: fdx (RHD99_05780).
2-Hydroxymuconate <=> gamma-Oxalocrotonate (R03966, EC 5.3.2.6). Catalysed by 4-oxalocrotonate tautomerase: pptA (RHD99_12900).
3-Oxoadipyl-CoA => Succinyl-CoA + Acetyl-CoA. Succinyl-CoA + Acetyl-CoA <=> CoA + 3-Oxoadipyl-CoA (R00829, EC 2.3.1.16, 2.3.1.174). Catalysed by acetyl-CoA acyltransferase: fadA (RHD99_22685); 3-oxoadipyl-CoA thiolase: pcaF (RHD99_12645).
3,4-Dihydroxybenzoate => 3-Carboxy-cis,cis-muconate. 3,4-Dihydroxybenzoate + Oxygen <=> 3-Carboxy-cis,cis-muconate (R01631, EC 1.13.11.3). Catalysed by protocatechuate 3,4-dioxygenase, alpha subunit: pcaG (RHD99_12590); protocatechuate 3,4-dioxygenase, beta subunit: pcaH (RHD99_12585).
2-Carboxy-2,5-dihydro-5-oxofuran-2-acetate <=> 2-Oxo-2,3-dihydrofuran-5-acetate. 2-Carboxy-2,5-dihydro-5-oxofuran-2-acetate <=> 2-Oxo-2,3-dihydrofuran-5-acetate + CO2 (R03470, EC 4.1.1.44). Catalysed by 4-carboxymuconolactone decarboxylase: pcaC (RHD99_12630).
4-Hydroxybenzoate <=> 3,4-Dihydroxybenzoate. 4-Hydroxybenzoate + Oxygen + NADPH + H+ <=> 3,4-Dihydroxybenzoate + NADP+ + H2O (R01298, EC 1.14.13.2). Catalysed by p-hydroxybenzoate 3-monooxygenase: pobA (RHD99_02920).
3-Hydroxypimeloyl-CoA => 3-Oxopimeloyl-CoA. 3-Hydroxypimeloyl-CoA + NAD+ <=> 3-Oxopimeloyl-CoA + NADH + H+ (R05305, EC 1.1.1.35). Catalysed by 3-hydroxyacyl-CoA dehydrogenase / enoyl-CoA hydratase / 3-hydroxybutyryl-CoA epimerase: fadJ (RHD99_06675); 3-hydroxyacyl-CoA dehydrogenase / enoyl-CoA hydratase / 3-hydroxybutyryl-CoA epimerase / enoyl-CoA isomerase: fadB (RHD99_22680).
3-Oxopimeloyl-CoA => Glutaryl-CoA. 3-Oxopimeloyl-CoA + CoA <=> Glutaryl-CoA + Acetyl-CoA (R05586, EC 2.3.1.16). Catalysed by acetyl-CoA acyltransferase: fadA.
Crotonoyl-CoA => (S)-3-Hydroxybutanoyl-CoA. (S)-3-Hydroxybutanoyl-CoA <=> Crotonoyl-CoA + H2O (R03026, EC 4.2.1.17). Catalysed by enoyl-CoA hydratase: paaF (RHD99_11670); 3-hydroxyacyl-CoA dehydrogenase / enoyl-CoA hydratase / 3-hydroxybutyryl-CoA epimerase: fadJ; 3-hydroxyacyl-CoA dehydrogenase / enoyl-CoA hydratase / 3-hydroxybutyryl-CoA epimerase / enoyl-CoA isomerase: fadB.
(S)-3-Hydroxybutanoyl-CoA => Acetoacetyl-CoA. (S)-3-Hydroxybutanoyl-CoA + NADP+ <=> Acetoacetyl-CoA + NADPH + H+ (R01976, EC 1.1.1.157). Catalysed by 3-hydroxybutyryl-CoA dehydrogenase: paaH (RHD99_11680).
Acetoacetyl-CoA => Acetyl-CoA. 2 Acetyl-CoA <=> CoA + Acetoacetyl-CoA (R00238, EC 2.3.1.16). Catalysed by acetyl-CoA acyltransferase: fadA.

This pathway is Benzoate degradation - Buttiauxella selenatireducens.
KEGG pathway bsel00362
Class: Metabolism > Xenobiotics biodegradation and metabolism

## Modules complete in this genome
Catechol ortho-cleavage, catechol => 3-oxoadipate (M00568)
